Purine salvage in Sphingopyxis alaskensis RB2256

Genome GCF_000013985.1 (Alphaproteobacteria); 2 of 5 orthologous groups present.

- Apt, Adenine/guanine phosphoribosyltransferases (COG0503; EC 2.4.2.7): SALA_RS06805 (WP_011541638.1, 184 aa)
- Hpt1, Hypoxanthine phosphoribosyltransferase (COG2236; EC  2.4.2.8;EC 2.4.2.22): SALA_RS10225 (WP_011542295.1, 191 aa)
Not found in this genome: DeoD (COG0813), XapA (COG0005), HptA (COG0634)
